Target: Shbg
Organism: Rattus norvegicus (translated from human by orthology)
Identifier: A0A0H2UHJ0

Regulation collected from pathway and interaction resources:
Hnf4a acts on Shbg [SPIKE; PMID 9852068]
Hnf4g acts on Shbg [SPIKE; PMID 15574421]
Signalling regulators without a cited paper, each activates Shbg: Gh1 [Wang]
Hnf4a induces transcription of Shbg [DoRothEA-A, ExTRI, HOCOMOCO, PAZAR, TRRUST, DoRothEA confidence A; PMID 17992261, 19786070, 22210320, 9852068]
Usf2 induces transcription of Shbg [ExTRI, NTNU.Curated; PMID 15574421, 21734262]
Hnf4g induces transcription of Shbg [DoRothEA-A, TFe, DoRothEA confidence A; PMID 15574421]
Binding partners, no direction known: Shbg [HINT, HPRD; PMID 15862967, 3702459]